Pathway: Monobactam biosynthesis - Bacteroides faecis
KEGG pathway bfe00261
Organism: Bacteroides faecis (Prokaryotes > Bacteria > Bacteroidota > Bacteroides)
Projected from a reference pathway through KEGG orthologs, so not all of it need apply to this organism.
Only part of this genome's gene assignments is listed here.
Class: Metabolism > Biosynthesis of other secondary metabolites

Reactions:
* L-Aspartate => 4-Phospho-L-aspartate. ATP + L-Aspartate <=> ADP + 4-Phospho-L-aspartate (R00480, EC 2.7.2.4). Catalysed by aspartate kinase: K6V30_01795, K6V30_20030; bifunctional aspartokinase / homoserine dehydrogenase 1: thrA (K6V30_01615).
* Sulfate => Adenylyl sulfate. ATP + Sulfate <=> Diphosphate + Adenylyl sulfate (R00529, EC 2.7.7.4). Catalysed by sulfate adenylyltransferase subunit 1: cysN (K6V30_18600); sulfate adenylyltransferase subunit 2: cysD (K6V30_18605).
* Pyruvate + L-Aspartate 4-semialdehyde => (2S,4S)-4-Hydroxy-2,3,4,5-tetrahydrodipicolinate. L-Aspartate 4-semialdehyde + Pyruvate <=> (2S,4S)-4-Hydroxy-2,3,4,5-tetrahydrodipicolinate + H2O (R10147, EC 4.3.3.7). Catalysed by 4-hydroxy-tetrahydrodipicolinate synthase: K6V30_03070, dapA (K6V30_16145).
* (2S,4S)-4-Hydroxy-2,3,4,5-tetrahydrodipicolinate => 2,3,4,5-Tetrahydrodipicolinate. 2,3,4,5-Tetrahydrodipicolinate + NAD+ + H2O <=> (2S,4S)-4-Hydroxy-2,3,4,5-tetrahydrodipicolinate + NADH + H+ (R04198, EC 1.17.1.8). Catalysed by 4-hydroxy-tetrahydrodipicolinate reductase: dapB (K6V30_05190).
* (2S,4S)-4-Hydroxy-2,3,4,5-tetrahydrodipicolinate => 2,3,4,5-Tetrahydrodipicolinate. 2,3,4,5-Tetrahydrodipicolinate + NADP+ + H2O <=> (2S,4S)-4-Hydroxy-2,3,4,5-tetrahydrodipicolinate + NADPH + H+ (R04199, EC 1.17.1.8). Catalysed by 4-hydroxy-tetrahydrodipicolinate reductase: dapB.

Other genes on the map:
* K6V30_06660: aspartate-semialdehyde dehydrogenase [K00133; EC 1.2.1.11]
